Methane metabolism - Staphylococcus pseudintermedius HKU10-03
KEGG pathway ssd00680
Organism: Staphylococcus pseudintermedius HKU10-03 (Prokaryotes > Bacteria > Bacilli > Staphylococcus)
Genes are placed on KEGG's reference pathway by orthology. The organism may not use every step.
Class: Metabolism > Energy metabolism

Methane is metabolized principally by methanotrophs and methanogens in the global carbon cycle. Methanotrophs consume methane as the only source of carbon, while methanogens produce methane as a metabolic byproduct. Methylotrophs, which are microorganisms that can obtain energy for growth by oxidizing one-carbon compounds, such as methanol and methane, are situated between methanotrophs and methanogens. Methanogens can obtain energy for growth by converting a limited number of substrates to methane under anaerobic conditions. Three types of methanogenic pathways are known: CO2 to methane, methanol to methane, and acetate to methane. Methanogens use 2-mercaptoethanesulfonate (CoM; coenzyme M) as the terminal methyl carrier in methanogenesis and have four enzymes for CoM biosynthesis. Coenzyme B-Coenzyme M heterodisulfide reductase (Hdr), requiring for the final reaction steps of methanogenic pathway, is divided into two types: cytoplasmic HdrABC in most methanogens and membrane-bound HdrED in Methanosarcina species. In methanotrophs and methyltrophs methane is oxidized to form formaldehyde, which is at the diverging point for further oxidation to CO2 for energy source and assimilation for biosynthesis. There are three pathways that convert formaldehyde to C2 or C3 compounds: serine pathway, ribulose monophosphate pathway, and xylulose monophosphate pathway. The first two pathways are found in prokaryotes and the third is found in yeast. As a special case of methylotrophs, various amines can be used as carbon sources in trimethylamine metabolism.

## Formaldehyde assimilation, ribulose monophosphate pathway (module M00345, complete in this genome)
Step 1: D-Ribulose 5-phosphate + Formaldehyde <=> D-arabino-Hex-3-ulose 6-phosphate (R05338, EC 4.1.2.43). Catalysed by 3-hexulose-6-phosphate synthase: SPSINT_0249.
Step 2: D-arabino-Hex-3-ulose 6-phosphate <=> D-Fructose 6-phosphate (R05339, EC 5.3.1.27). Catalysed by 6-phospho-3-hexuloisomerase: SPSINT_0250.
Step 3: D-Fructose 6-phosphate => D-Fructose 1,6-bisphosphate. ATP + D-Fructose 6-phosphate <=> ADP + D-Fructose 1,6-bisphosphate (R00756, EC 2.7.1.11). Catalysed by 6-phosphofructokinase 1: SPSINT_1455.
Step 4: D-Fructose 1,6-bisphosphate <=> D-Glyceraldehyde 3-phosphate. D-Fructose 1,6-bisphosphate <=> Glycerone phosphate + D-Glyceraldehyde 3-phosphate (R01068, EC 4.1.2.13). Catalysed by fructose-bisphosphate aldolase, class I: SPSINT_2258; fructose-bisphosphate aldolase, class II: SPSINT_1789.

## Further reactions
Glycine => L-Serine. 5,10-Methylenetetrahydrofolate + Glycine + H2O <=> Tetrahydrofolate + L-Serine (R00945, EC 2.1.2.1). Catalysed by glycine hydroxymethyltransferase: SPSINT_1775.
2-Phospho-D-glycerate <=> Phosphoenolpyruvate. 2-Phospho-D-glycerate <=> Phosphoenolpyruvate + H2O (R00658, EC 4.2.1.11). Catalysed by enolase 1/2/3: SPSINT_0491.
Oxaloacetate => (S)-Malate. (S)-Malate + NAD+ <=> Oxaloacetate + NADH + H+ (R00342, EC 1.1.1.37). Catalysed by malate dehydrogenase: SPSINT_0402.
Acetate <=> Acetyl phosphate. ATP + Acetate <=> ADP + Acetyl phosphate (R00315, EC 2.7.2.1). Catalysed by acetate kinase: SPSINT_1468.
Acetyl phosphate <=> Acetyl-CoA. Acetyl-CoA + Orthophosphate <=> CoA + Acetyl phosphate (R00230, EC 2.3.1.8). Catalysed by phosphate acetyltransferase: SPSINT_0282.
Acetate <=> Acetyl-CoA. ATP + Acetate + CoA <=> AMP + Diphosphate + Acetyl-CoA (R00235, EC 6.2.1.1). Catalysed by acetyl-CoA synthetase: SPSINT_1500.
(2R)-3-Sulfolactate => 3-Sulfopyruvate. (2R)-3-Sulfolactate + NAD+ <=> 3-Sulfopyruvate + NADH + H+ (R07136, EC 1.1.1.37). Catalysed by malate dehydrogenase: SPSINT_0402.
D-Fructose 1,6-bisphosphate => D-Fructose 6-phosphate. D-Fructose 1,6-bisphosphate + H2O <=> D-Fructose 6-phosphate + Orthophosphate (R00762, EC 3.1.3.11). Catalysed by fructose-1,6-bisphosphatase III: SPSINT_2103.
3-Phospho-D-glycerate => 3-Phosphonooxypyruvate. 3-Phospho-D-glycerate + NAD+ <=> 3-Phosphonooxypyruvate + NADH + H+ (R01513, EC 1.1.1.95). Catalysed by D-3-phosphoglycerate dehydrogenase / 2-oxoglutarate reductase: SPSINT_1493.
L-Serine => 5,10-Methylenetetrahydromethanopterin. L-Serine + 5,6,7,8-Tetrahydromethanopterin <=> 5,10-Methylenetetrahydromethanopterin + Glycine + H2O (R09099, EC 2.1.2.1). Catalysed by glycine hydroxymethyltransferase: SPSINT_1775.
2-Phospho-D-glycerate <=> 3-Phospho-D-glycerate (R01518, EC 5.4.2.11, 5.4.2.12). Catalysed by 2,3-bisphosphoglycerate-dependent phosphoglycerate mutase: SPSINT_0258, SPSINT_1565; 2,3-bisphosphoglycerate-independent phosphoglycerate mutase: SPSINT_0490.
Formate => CO2. Formate + NAD+ <=> H+ + CO2 + NADH (R00519, EC 1.17.1.9). Catalysed by formate dehydrogenase major subunit: SPSINT_1970.

## Modules complete in this genome
Formaldehyde assimilation, ribulose monophosphate pathway (M00345)
